Proline degradation in Pyrobaculum aerophilum IM2

Genome GCF_000007225.1 (Crenarchaeota); 1 of 2 orthologous groups present.

- AdhE, Succinate-semialdehyde dehydrogenase (COG1012; EC 1.2.1.16): PAE_RS08305 (WP_011008693.1, 478 aa)
  (1) succinate semialdehyde + NADP(+) + H2O = succinate + NADPH + 2 H(+). (2) succinate semialdehyde + NAD(+) + H2O = succinate + NADH + 2 H(+)
Not found in this genome: PutA (COG0506)
